Porphyrin and chlorophyll metabolism in Roseobacter sp. SK209-2-6
Subsystem of E_coli_KTE31_388739.3_draft (MGXlab/DNNGIOR), a genome-scale metabolic model of Roseobacter sp. SK209-2-6. It holds 34 reactions and 36 genes.
The model file names no subsystems; reactions are grouped by the subsystem or pathway that their identifiers have in BiGG, VMH, KEGG or MetaCyc, so a group may be only a fragment of its pathway.

1. Uroporphyrinogen I carboxy-lyase, EC 4.1.1.37
   UroporphyrinogenI + 4 H+ => CoproporphyrinogenI + 4 CO2  (cytosol)
   Genes: fig|388739.3.peg.3723

2. S-Adenosyl-L-methionine:precorrin-4 C20-methyltransferase, EC 2.1.1.130
   Precorrin 2 + S-Adenosyl-L-methionine <=> Precorrin 3A + S-Adenosyl-homocysteine + H+  (cytosol)
   Genes: fig|388739.3.peg.1960

3. Precorrin 5 <=> Precorrin 6X, EC 2.1.1.152
   S-Adenosyl-L-methionine + Precorrin 5 + H2O <=> S-Adenosyl-homocysteine + Acetate + Precorrin 6A + 2 H+  (cytosol)
   Genes: fig|388739.3.peg.1968

4. S-adenosyl-L-methionine:precorrin-4 C11 methyltransferase, EC 2.1.1.133
   Precorrin 4 + S-Adenosyl-L-methionine <=> S-Adenosyl-homocysteine + H+ + Precorrin 5  (cytosol)
   Genes: fig|388739.3.peg.1965

5. S-Adenosyl-L-methionine:precorrin-3B C17-methyltransferase, EC 2.1.1.131
   Precorrin 3B + S-Adenosyl-L-methionine <=> S-Adenosyl-homocysteine + 2 H+ + Precorrin 4  (cytosol)
   Genes: fig|388739.3.peg.1961

6. precorrin-6Y:NADP+ oxidoreductase, EC 1.3.1.54
   NADP + Precorrin 6B <=> NADPH + H+ + Precorrin 6A  (cytosol)
   Genes: fig|388739.3.peg.1962

7. precorrin-3A,NADH:oxygen oxidoreductase (20-hydroxylating), EC 1.14.13.83
   NADH + O2 + 2 H+ + Precorrin 3A => H2O + NAD + Precorrin 3B  (cytosol)
   Genes: fig|388739.3.peg.1958

8. ATP:cob(I)yrinic acid-a,c-diamide Cobeta-adenosyltransferase, EC 2.5.1.17
   Cob(I)yrinate diamide + ATP + H+ => Triphosphate + Adenosyl cobyrinate diamide  (cytosol)
   Genes: fig|388739.3.peg.1954 or fig|388739.3.peg.2811

9. adenosylcobyric acid synthase (glutamine-hydrolysing), EC 6.3.5.10
   4 H2O + 4 ATP + 4 L-Glutamine + Adenosyl cobyrinate diamide => 4 ADP + 4 Phosphate + 4 L-Glutamate + 4 H+ + Adenosylcobyric acid  (cytosol)
   Genes: fig|388739.3.peg.3078

10. L-Glutamate:tRNA(Glu) ligase (AMP-forming), EC 6.1.1.17, 6.1.1.24
   tRNA-Glu + ATP + L-Glutamate => L-Glutamyl-tRNA-Glu + PPi + AMP + H+  (cytosol)
   Genes: fig|388739.3.peg.2845 or fig|388739.3.peg.1063 or fig|388739.3.peg.1064

11. adenosylcobyric acid:(R)-1-aminopropan-2-yl phosphate ligase, EC 6.3.1.10
   (R)-1-Aminopropan-2-yl phosphate + Adenosylcobyric acid + ATP => Adenosyl cobinamide phosphate + ADP + Phosphate + H+  (cytosol)
   Genes: fig|388739.3.peg.1187

12. Adenosyl cobinamide phosphate guanyltransferase, EC 2.7.7.62
   GTP + Adenosyl cobinamide phosphate => Adenosylcobinamide-GDP + PPi + H+  (cytosol)
   Genes: fig|388739.3.peg.2268

13. Adenosylcobalamin 5'-phosphate synthase, EC 2.7.8.26
   alpha-Ribazole + Adenosylcobinamide-GDP <=> Calomide + H+ + GMP  (cytosol)
   Genes: fig|388739.3.peg.1843

14. adenosylcobyric acid:(R)-1-aminopropan-2-ol ligase (ADP-forming), EC 6.3.1.10
   1-Aminopropan-2-ol + ATP + Adenosylcobyric acid => ADP + Phosphate + H+ + Adenosyl cobinamide  (cytosol)
   Genes: fig|388739.3.peg.1187

15. Adenosyl cobinamide kinase, EC 2.7.1.156
   Adenosyl cobinamide + ATP => ADP + H+ + Adenosyl cobinamide phosphate  (cytosol)
   Genes: fig|388739.3.peg.2268

16. rxn04413, EC 2.7.1.156
   GTP + Adenosyl cobinamide => GDP + H+ + Adenosyl cobinamide phosphate  (cytosol)
   Genes: fig|388739.3.peg.2268

17. 5-aminolevulinate hydro-lyase (adding 5-aminolevulinate and cyclizing; porphobilinogen-forming), EC 4.2.1.24
   2 5-Aminolevulinate => 2 H2O + H+ + Porphobilinogen  (cytosol)
   Genes: fig|388739.3.peg.867

18. porphobilinogen:(4-[2-carboxyethyl]-3-[carboxymethyl]pyrrol-2-yl)methyltransferase (hydrolysing), EC 2.5.1.61, 4.3.1.8
   4 Porphobilinogen + H2O => Hydroxymethylbilane + 4 NH3  (cytosol)
   Genes: fig|388739.3.peg.3724

19. Hydroxymethylbilane hydro-lyase(cyclizing), EC 4.2.1.75
   Hydroxymethylbilane <=> UroporphyrinogenIII + H2O  (cytosol)
   Genes: fig|388739.3.peg.1680

20. Uroporphyrinogen-III carboxy-lyase, EC 4.1.1.37
   4 H+ + UroporphyrinogenIII => 4 CO2 + CoproporphyrinogenIII  (cytosol)
   Genes: fig|388739.3.peg.3723

21. coproporphyrinogen-III:S-adenosyl-L-methionine oxidoreductase(decarboxylating), EC 1.3.98.3, 1.3.99.22
   CoproporphyrinogenIII + 2 S-Adenosyl-L-methionine => ProtoporphyrinogenIX + 2 5'-Deoxyadenosine + 2 CO2 + 2 L-Methionine  (cytosol)
   Genes: fig|388739.3.peg.2657 or fig|388739.3.peg.2929

22. Coproporphyrinogen:oxygen oxidoreductase(decarboxylating), EC 1.3.3.3
   O2 + 2 H+ + CoproporphyrinogenIII => 2 H2O + 2 CO2 + ProtoporphyrinogenIX  (cytosol)
   Genes: fig|388739.3.peg.3727

23. L-threonine-O-3-phosphate carboxy-lyase, EC 4.1.1.81
   L-Threonine phosphate + H+ => CO2 + (R)-1-Aminopropan-2-yl phosphate  (cytosol)
   Genes: fig|388739.3.peg.1186

24. (S)-4-Amino-5-oxopentanoate 4,5-aminomutase, EC 5.4.3.8
   5-Aminolevulinate <=> L-Glutamate1-semialdehyde  (cytosol)
   Genes: fig|388739.3.peg.311 or fig|388739.3.peg.312

25. S-Adenosyl-L-methionine:1-precorrin-6Y C5,15-methyltransferase (C-12-decarboxylating), EC 2.1.1.132
   Precorrin 6B + 2 S-Adenosyl-L-methionine => Precorrin 8 + CO2 + 2 S-Adenosyl-homocysteine + 2 H+  (cytosol)
   Genes: fig|388739.3.peg.1963

26. Precorrin 8X 11,12-methylmutase, EC 5.4.1.2, 5.4.99.61
   3 H+ + Precorrin 8 <=> Hydrogenobyrinate  (cytosol)
   Genes: fig|388739.3.peg.1959

27. rxn06887, EC 6.3.5.9
   Hydrogenobyrinate + 2 H2O + 2 ATP + 2 L-Glutamine => Hydrogenobyrinate diamide + 2 ADP + 2 Phosphate + 2 L-Glutamate + 2 H+  (cytosol)
   Genes: fig|388739.3.peg.1966

28. hydrogenobyrinic-acid-a,c-diamide:cobalt cobalt-ligase (ADP-forming), EC 6.6.1.2
   Co2+ + H2O + ATP + Hydrogenobyrinate diamide => Cob(II)yrinate diamide + ADP + Phosphate + 2 H+  (cytosol)
   Genes: fig|388739.3.peg.1957 or fig|388739.3.peg.3415 or fig|388739.3.peg.3413 or fig|388739.3.peg.190

29. ATP:cobinamide Cobeta-adenosyltransferase, EC 2.5.1.17
   Cobinamide + ATP + H+ => Triphosphate + Adenosyl cobinamide  (cytosol)
   Genes: fig|388739.3.peg.1954 or fig|388739.3.peg.2811

30. ATP:cob(I)alamin Co-beta-adenosyltransferase, EC 2.5.1.17
   Cbl + ATP => Calomide + Triphosphate  (cytosol)
   Genes: fig|388739.3.peg.1954 or fig|388739.3.peg.2811

31. Fe(II):oxygen oxidoreductase, EC 1.16.3.1
   4 Fe2+ + O2 + 4 H+ => 2 H2O + 4 fe3  (cytosol)
   Genes: fig|388739.3.peg.1948

32. Nicotinate-nucleotide:dimethylbenzimidazole phospho-D-ribosyltransferase, EC 2.4.2.21
   Dimethylbenzimidazole + Nicotinate ribonucleotide <=> alpha-Ribazole 5'-phosphate + H+ + Niacin  (cytosol)
   Genes: fig|388739.3.peg.1842

33. protoheme ferro-lyase (protoporphyrin-forming), EC 4.99.1.1
   Protoporphyrin + Fe2+ <=> Heme + 2 H+  (cytosol)
   Genes: fig|388739.3.peg.1598

34. protoheme IX farnesyltransferase, EC 2.5.1.-
   Heme + Farnesyldiphosphate + H2O => hemeO + PPi + H+  (cytosol)
   Genes: fig|388739.3.peg.443

Genes: fig|388739.3.peg.1968, fig|388739.3.peg.3723, fig|388739.3.peg.1187, fig|388739.3.peg.1960, fig|388739.3.peg.3724, fig|388739.3.peg.1680, fig|388739.3.peg.1954, fig|388739.3.peg.2811, fig|388739.3.peg.1966, fig|388739.3.peg.2845, fig|388739.3.peg.1063, fig|388739.3.peg.1064, fig|388739.3.peg.443, fig|388739.3.peg.867, fig|388739.3.peg.1186, fig|388739.3.peg.2268, fig|388739.3.peg.311, fig|388739.3.peg.312, fig|388739.3.peg.3078, fig|388739.3.peg.2657, fig|388739.3.peg.2929, fig|388739.3.peg.1963, fig|388739.3.peg.1957, fig|388739.3.peg.3415, fig|388739.3.peg.3413, fig|388739.3.peg.190, fig|388739.3.peg.1965, fig|388739.3.peg.3727, fig|388739.3.peg.1843, fig|388739.3.peg.1961, fig|388739.3.peg.1948, fig|388739.3.peg.1958, fig|388739.3.peg.1842, fig|388739.3.peg.1959, fig|388739.3.peg.1962, fig|388739.3.peg.1598